EMBL GEMs Clavibacter michiganensis subsp sepedonicus ATCC 33113: Methionine Metabolism
Organism: Clavibacter michiganensis subsp sepedonicus ATCC 33113
13 reactions and 11 genes.
The model file names no subsystems; reactions are grouped by the subsystem or pathway that their identifiers have in BiGG, VMH, KEGG or MetaCyc, so a group may be only a fragment of its pathway.

reaction | equation | compartment | EC | gene rule | PMID
HSERTA: Homoserine O trans acetylase | Acetyl-CoA + L-Homoserine ⇌ Coenzyme A + O Acetyl L homoserine | cytosol | 2.3.1.31 | WP_012299378.1 | -
AHSERL2: O acetylhomoserine  thiol  lyase | Hydrogen sulfide + O Acetyl L homoserine → Acetate + H+ + L-Homocysteine | cytosol | 2.5.1.49 | - | -
AHCi: Adenosylhomocysteinase | S-Adenosyl-L-homocysteine + H2O ⇌ Adenosine + L-Homocysteine | cytosol | 3.3.1.1 | WP_012298091.1 | -
CYSTS: Cystathionine beta synthase | L-Homocysteine + L-Serine → L-Cystathionine + H2O | cytosol | 4.2.1.22 | WP_012297609.1 | -
CYSTGL: Cystathionine g lyase | L-Cystathionine + H2O → 2-Oxobutanoate + L-Cysteine + Ammonium | cytosol | 4.4.1.1 | - | -
CYSTL: Cystathionine b-lyase | L-Cystathionine + H2O → L-Homocysteine + Ammonium + Pyruvate | cytosol | 4.4.1.8 | WP_012297810.1 or WP_041464610.1 | -
HCYSMT: Homocysteine S-methyltransferase | S-Adenosyl-L-methionine + L-Homocysteine → S-Adenosyl-L-homocysteine + H+ + L-Methionine | cytosol | 2.1.1.10 | WP_012300068.1 or WP_012300194.1 | -
CYTOM: Cytosine 5 methyltransferase | S-Adenosyl-L-methionine + Cytosine ⇌ S-Adenosyl-L-homocysteine + H+ + 5-Methylcytosine | cytosol | 2.1.1.37 | - | -
METAT: Methionine adenosyltransferase | ATP + H2O + L-Methionine → S-Adenosyl-L-methionine + Phosphate + Diphosphate | cytosol | 2.5.1.6 | WP_012299347.1 | -
METOX1s: Methionine oxidation (spontaneous) | Hydrogen peroxide + L-Methionine → H2O + L-Methionine Sulfoxide | cytosol | - | none (spontaneous) | -
METSOXR1: L-methionine-S-oxide reductase | L-Methionine Sulfoxide + Reduced thioredoxin → H2O + L-Methionine + Oxidized thioredoxin | cytosol | 1.8.4.14 | WP_012298913.1 or (trxA [WP_012039655_1] and WP_012298913.1) | -
METOX2s: Methionine oxidation 2 (spontaneous) | Hydrogen peroxide + L-Methionine → H2O + L-methionine-R-sulfoxide | cytosol | - | none (spontaneous) | -
METSOXR2: L-methionine-R-sulfoxide reductase | L-methionine-R-sulfoxide + Reduced thioredoxin → H2O + L-Methionine + Oxidized thioredoxin | cytosol | 1.8.4.14 | msrB [WP_012039170_1] or WP_012298913.1 | -